One subsystem of EMBL GEMs Bizionia argentinensis JUB59, a genome-scale metabolic model of Bizionia argentinensis JUB59: 6 reactions and 6 genes.
The model file names no subsystems; reactions are grouped by the subsystem or pathway that their identifiers have in BiGG, VMH, KEGG or MetaCyc, so a group may be only a fragment of its pathway.

1. Sedoheptulose 1,7-bisphosphate D-glyceraldehyde-3-phosphate-lyase, EC 4.1.2.13
   Sedoheptulose 1,7-bisphosphate ⇌ Dihydroxyacetone phosphate + D-Erythrose 4-phosphate  (cytosol)
   Genes: WP_008636045.1

2. Transaldolase, EC 2.2.1.2
   Glyceraldehyde 3-phosphate + Sedoheptulose 7-phosphate ⇌ D-Erythrose 4-phosphate + D-Fructose 6-phosphate  (cytosol)
   Genes: WP_008638579.1

3. Transketolase, EC 2.2.1.1
   D-Erythrose 4-phosphate + D-Xylulose 5-phosphate ⇌ D-Fructose 6-phosphate + Glyceraldehyde 3-phosphate  (cytosol)
   Genes: WP_008639158.1 and WP_008639160.1

4. Transketolase, EC 2.2.1.1
   Alpha-D-Ribose 5-phosphate + D-Xylulose 5-phosphate ⇌ Glyceraldehyde 3-phosphate + Sedoheptulose 7-phosphate  (cytosol)
   Genes: WP_008639158.1 and WP_008639160.1

5. Ribose-5-phosphate isomerase, EC 5.3.1.6
   Alpha-D-Ribose 5-phosphate ⇌ D-Ribulose 5-phosphate  (cytosol)
   Genes: WP_008637713.1

6. Ribulose 5-phosphate 3-epimerase, EC 5.1.3.1
   D-Ribulose 5-phosphate ⇌ D-Xylulose 5-phosphate  (cytosol)
   Genes: WP_040288288.1

Genes: WP_008636045.1, WP_040288288.1, WP_008637713.1, WP_008638579.1, WP_008639158.1, WP_008639160.1

Subsystem: Pentose phosphate pathway